A KEGG organism pathway
Organism: Mus pahari (shrew mouse) (Eukaryotes > Animals > Mammals > Rodents)
Genes are placed on KEGG's reference pathway by orthology. The organism may not use every step.

Interactions and regulation (reference wiring, genes placed by orthology)
  Key: -> activation, -| inhibition, => induced expression, =| repressed expression, --- binding, -+- dissociation, ..> indirect effect, -/- lost interaction, ... state change.
  Cacna1g/Cacna1h/Cacna1i is linked to Trpc1/Trpc4/Trpc5 (relation type not given)
  Gabbr2/Gabbr1 is linked to Kcnj11 group (Kcnj11, Kcnj3, Kcnj6, Kcnj9, Kcnj5) (relation type not given)
  Estradiol-17beta is linked to Kiss1 (relation type not given)
  Kiss1 is linked to Kiss1r (relation type not given)
  Kiss1r is linked to Gna11/110336980 [GNAQ], Pik3r3 group (Pik3r3, Pik3r1, Pik3r2, Pik3ca, Pik3cd, Pik3cb) and Arrb1/Arrb2 (relation type not given)
  Gna11/110336980 [GNAQ] is linked to Plcb4 group (Plcb4, Plcb2, Plcb1, Plcb3) (relation type not given)
  Plcb4 group is linked to Diacylglycerol and D-myo-Inositol 1,4,5-trisphosphate (relation type not given)
  Diacylglycerol is linked to Prkca/Prkcb/Prkcg, Trpc1/Trpc4/Trpc5 and Kcnj11 group (relation type not given)
  Prkca/Prkcb/Prkcg is linked to Hras group (Hras, Kras, Nras, 110318967 [HRAS], 110333346 [HRAS], 110338480 [HRAS]) and Kcnn1 group (Kcnn1, Kcnn2, Kcnn3, Kcnn4) (relation type not given)
  Hras group is linked to Raf1 (relation type not given)
  Raf1 is linked to Map2k1/Map2k2 (relation type not given)
  Map2k1/Map2k2 is linked to Mapk3/Mapk1 (relation type not given)
  Mapk3/Mapk1 is linked to Gnrh1 (relation type not given)
  D-myo-Inositol 1,4,5-trisphosphate is linked to Itpr1/Itpr2/Itpr3 (relation type not given)
  Itpr1/Itpr2/Itpr3 is linked to Calcium cation (relation type not given)
  Calcium cation is linked to Prkca/Prkcb/Prkcg (relation type not given)
  Arrb1/Arrb2 is linked to Mapk3/Mapk1 (relation type not given)
  Pik3r3 group is linked to Akt2/Akt3/Akt1 (relation type not given)
  Akt2/Akt3/Akt1 is linked to Gnrh1 (relation type not given)
  Testosterone is linked to Kiss1 (relation type not given)
  Estradiol-17beta is linked to Esr2 and Gper1 (relation type not given)
  Esr2 is linked to Cacna1g, Cacna1h and Cacna1i (relation type not given)

Genes
  Pik3ca (110319750): phosphatidylinositol 4,5-bisphosphate 3-kinase catalytic subunit alpha isoform isoform X1 [K00922; EC 2.7.1.153]
  Pik3cd (110323448): phosphatidylinositol 4,5-bisphosphate 3-kinase catalytic subunit delta isoform isoform X1 [K00922; EC 2.7.1.153]
  Pik3cb (110327251): phosphatidylinositol 4,5-bisphosphate 3-kinase catalytic subunit beta isoform isoform X1 [K00922; EC 2.7.1.153]
  Pik3r3 (110322865): phosphatidylinositol 3-kinase regulatory subunit gamma isoform X1 [K02649]
  Pik3r1 (110328811): phosphatidylinositol 3-kinase regulatory subunit alpha isoform X1 [K02649]
  Pik3r2 (110336420): phosphatidylinositol 3-kinase regulatory subunit beta [K02649]
  Prkca (110332714): protein kinase [K02677; EC 2.7.11.13]
  110318967: GTPase HRas-like isoform X1 [K02833]
  Hras (110319567): GTPase HRas [K02833]
  110333346: GTPase HRas-like [K02833]
  110338480: GTPase HRas-like [K02833]
  Gper1 (110312834): G-protein coupled estrogen receptor 1 [K04246]
  Raf1 (110314893): RAF proto-oncogene serine/threonine-protein kinase isoform X1 [K04366; EC 2.7.11.1]
  Map2k1 (110327244): dual specificity mitogen-activated protein kinase kinase 1 [K04368; EC 2.7.12.2]
  Map2k2 (110326321): dual specificity mitogen-activated protein kinase kinase 2 isoform X1 [K04369; EC 2.7.12.2]
  Mapk3 (110320020): mitogen-activated protein kinase 3 isoform X1 [K04371; EC 2.7.11.24]
  Mapk1 (110329343): mitogen-activated protein kinase 1 isoform X1 [K04371; EC 2.7.11.24]
  Arrb1 (110315912): beta-arrestin-1 isoform X1 [K04439]
  Arrb2 (110332625): beta-arrestin-2 isoform X1 [K04439]
  Akt2 (110317258): RAC-beta serine/threonine-protein kinase isoform X1 [K04456; EC 2.7.11.1]
  Akt3 (110322284): RAC-gamma serine/threonine-protein kinase [K04456; EC 2.7.11.1]
  Akt1 (110324386): RAC-alpha serine/threonine-protein kinase isoform X1 [K04456; EC 2.7.11.1]
  Gabbr2 (110323012): gamma-aminobutyric acid type [K04615]
  Gabbr1 (110335829): gamma-aminobutyric acid type [K04615]
  110336980: guanine nucleotide-binding protein G(q) subunit alpha [K04634]
  Gna11 (110326239): guanine nucleotide-binding protein subunit alpha-11 [K04635]
  Cacna1c (110317086): voltage-dependent L-type calcium channel subunit alpha-1C isoform X1 [K04850]
  Cacna1d (110325961): voltage-dependent L-type calcium channel subunit alpha-1D isoform X1 [K04851]
  Cacna1f (110313596): voltage-dependent L-type calcium channel subunit alpha-1F isoform X1 [K04853]
  Cacna1g (110332124): voltage-dependent T-type calcium channel subunit alpha-1G isoform X1 [K04854]
  Cacna1h (110338208): voltage-dependent T-type calcium channel subunit alpha-1H [K04855]
  Cacna1i (110334522): voltage-dependent T-type calcium channel subunit alpha-1I [K04856]
  Cacna1s (110322010): voltage-dependent L-type calcium channel subunit alpha-1S [K04857]
  Kcnn1 (110336356): potassium intermediate/small conductance calcium-activated channel subfamily N member 1 [K04942]
  Kcnn2 (110332888): potassium intermediate/small conductance calcium-activated channel subfamily N member 2 [K04943]
  Kcnn3 (110320102): potassium intermediate/small conductance calcium-activated channel subfamily N member 3 [K04944]
  Kcnn4 (110336634): intermediate conductance calcium-activated potassium channel protein 4 [K04945]
  Hcn1 (110329038): hyperpolarization activated cyclic nucleotide-gated potassium channel 1 [K04954]
  Hcn2 (110326182): potassium/sodium hyperpolarization-activated cyclic nucleotide-gated channel 2 [K04955]
  Hcn3 (110320025): hyperpolarization activated cyclic nucleotide-gated potassium channel 3 [K04956]
  Itpr1 (110317210): inositol 1,4,5-trisphosphate receptor type 1 isoform X1 [K04958]
  Itpr2 (110317251): inositol 1,4,5-trisphosphate receptor type 2 isoform X1 [K04959]
  Itpr3 (110338229): inositol 1,4,5-trisphosphate receptor type 3 [K04960]
  Trpc1 (110327455): short transient receptor potential channel 1 isoform X1 [K04964]
  Trpc4 (110319800): short transient receptor potential channel 4 isoform X1 [K04967]
  Trpc5 (110313829): short transient receptor potential channel 5 [K04968]
  Kcnj3 (110318546): G protein-activated inward rectifier potassium channel 1 isoform X1 [K04997]
  Kcnj5 (110327782): G protein-activated inward rectifier potassium channel 4 [K04999]
  Kcnj6 (110329694): G protein-activated inward rectifier potassium channel 2 isoform X1 [K05000]
  Kcnj9 (110322264): G protein-activated inward rectifier potassium channel 3 [K05002]
  Kcnj11 (110330563): ATP-sensitive inward rectifier potassium channel 11 isoform X1 [K05004]
  Gnrh1 (110325953): progonadoliberin-1 isoform X1 [K05252]
  Plcb4 (110317815): 1-phosphatidylinositol 4,5-bisphosphate phosphodiesterase beta-4 [K05858; EC 3.1.4.11]
  Plcb2 (110318415): 1-phosphatidylinositol 4,5-bisphosphate phosphodiesterase beta-2 isoform X1 [K05858; EC 3.1.4.11]
  Plcb1 (110319646): 1-phosphatidylinositol 4,5-bisphosphate phosphodiesterase beta-1 isoform X1 [K05858; EC 3.1.4.11]
  Plcb3 (110336671): 1-phosphatidylinositol 4,5-bisphosphate phosphodiesterase beta-3 isoform X1 [K05858; EC 3.1.4.11]
  Spp1 (110330752): osteopontin [K06250]
  Kras (110316221): GTPase KRas isoform X1 [K07827]
  Nras (110320340): GTPase NRas [K07828]
  Kiss1r (110326966): kiSS-1 receptor [K08374]
  110332471: lutropin subunit beta [K08521]
  Cga (110338938): glycoprotein hormones alpha chain [K08522]
  Esr2 (110324053): estrogen receptor beta [K08551]
  Prkcb (110320075): protein kinase [K19662; EC 2.7.11.13]
  Prkcg (110336366): protein kinase [K19663; EC 2.7.11.13]
  Kiss1 (110322322): metastasis-suppressor KiSS-1 isoform X1 [K23140]

This pathway is GnRH secretion - Mus pahari (shrew mouse).
KEGG pathway mpah04929
Class: Organismal Systems > Endocrine system
